Tyrosine metabolism - Enterobacter hormaechei subsp. hormaechei
KEGG pathway eclz00350
Organism: Enterobacter hormaechei subsp. hormaechei (Prokaryotes > Bacteria > Enterobacteria > Enterobacter)
The steps and any description are KEGG's general ones. This genome's genes are matched to them by orthology.
Class: Metabolism > Amino acid metabolism

Homoprotocatechuate degradation, homoprotocatechuate => 2-oxohept-3-enedioate (module M00533, complete in this genome):
1) 3,4-Dihydroxyphenylacetate <=> 2-Hydroxy-5-carboxymethylmuconate semialdehyde. 3,4-Dihydroxyphenylacetate + Oxygen <=> 2-Hydroxy-5-carboxymethylmuconate semialdehyde (R03303, EC 1.13.11.15). Catalysed by 3,4-dihydroxyphenylacetate 2,3-dioxygenase: LI64_03025.
2) 2-Hydroxy-5-carboxymethylmuconate semialdehyde <=> 5-Carboxymethyl-2-hydroxymuconate. 2-Hydroxy-5-carboxymethylmuconate semialdehyde + NAD+ + H2O <=> 5-Carboxymethyl-2-hydroxymuconate + NADH + H+ (R04418, EC 1.2.1.60). Catalysed by 5-carboxymethyl-2-hydroxymuconic-semialdehyde dehydrogenase: LI64_03030.
3) 5-Carboxymethyl-2-hydroxymuconate <=> 5-Carboxy-2-oxohept-3-enedioate (R04379, EC 5.3.3.10). Catalysed by 5-carboxymethyl-2-hydroxymuconate isomerase: LI64_03020.
4) 5-Carboxy-2-oxohept-3-enedioate => 2-Hydroxyhepta-2,4-dienedioate. 5-Carboxy-2-oxohept-3-enedioate <=> 2-Hydroxyhepta-2,4-dienedioate + CO2 (R04380, EC 4.1.1.68). Catalysed by 5-oxopent-3-ene-1,2,5-tricarboxylate decarboxylase / 2-hydroxyhepta-2,4-diene-1,7-dioate isomerase: LI64_03035.
5) 2-Hydroxyhepta-2,4-dienedioate <=> 2-Oxohept-3-enedioate. 2-Oxohept-3-enedioate <=> 2-Hydroxyhepta-2,4-dienedioate (R04134, EC 5.3.3.-). Catalysed by 5-oxopent-3-ene-1,2,5-tricarboxylate decarboxylase / 2-hydroxyhepta-2,4-diene-1,7-dioate isomerase: LI64_03035.

Further reactions:
L-Tyrosine <=> 3-(4-Hydroxyphenyl)pyruvate. L-Tyrosine + 2-Oxoglutarate <=> 3-(4-Hydroxyphenyl)pyruvate + L-Glutamate (R00734, EC 2.6.1.1, 2.6.1.57, 2.6.1.9). Catalysed by aspartate aminotransferase: LI64_07910; histidinol-phosphate aminotransferase: LI64_13805; aromatic-amino-acid transaminase: LI64_01725.
3,4-Dihydroxyphenylacetaldehyde => 3,4-Dihydroxyphenylacetate. 3,4-Dihydroxyphenylacetaldehyde + NAD+ + H2O <=> 3,4-Dihydroxyphenylacetate + NADH + H+ (R03300, EC 1.2.1.39). Catalysed by phenylacetaldehyde dehydrogenase: LI64_10370.
Tyramine => 4-Hydroxyphenylacetaldehyde. Tyramine + H2O + Oxygen <=> 4-Hydroxyphenylacetaldehyde + Ammonia + Hydrogen peroxide (R02382, EC 1.4.3.21). Catalysed by primary-amine oxidase: tynA (LI64_10380).
4-Hydroxyphenylacetaldehyde <=> 4-Hydroxyphenylacetate. 4-Hydroxyphenylacetaldehyde + NAD+ + H2O <=> 4-Hydroxyphenylacetate + NADH + H+ (R02695, EC 1.2.1.39). Catalysed by phenylacetaldehyde dehydrogenase: LI64_10370.
4-Hydroxyphenylacetate => 3,4-Dihydroxyphenylacetate. 4-Hydroxyphenylacetate + Oxygen + NADH + H+ <=> 3,4-Dihydroxyphenylacetate + NAD+ + H2O (R02698, EC 1.14.14.9). Catalysed by 4-hydroxyphenylacetate 3-monooxygenase: LI64_02995; flavin reductase (NADH): hpaC (LI64_02990).
2-Hydroxyhepta-2,4-dienedioate => 2,4-Dihydroxyhept-2-enedioate. 2-Hydroxyhepta-2,4-dienedioate + H2O <=> 2,4-Dihydroxyhept-2-enedioate (R06897, EC 4.2.1.-). Catalysed by 2-oxo-hept-3-ene-1,7-dioate hydratase: LI64_03015.
2,4-Dihydroxyhept-2-enedioate => Succinate semialdehyde. Succinate semialdehyde + Pyruvate <=> 2,4-Dihydroxyhept-2-enedioate (R01647, EC 4.1.2.52). Catalysed by 4-hydroxy-2-oxoheptanedioate aldolase: LI64_03010.
Succinate semialdehyde => Succinate. Succinate semialdehyde + NAD+ + H2O <=> Succinate + NADH + H+ (R00713, EC 1.2.1.16). Catalysed by succinate-semialdehyde dehydrogenase / glutarate-semialdehyde dehydrogenase: gabD (LI64_19350), LI64_02955.
Succinate semialdehyde => Succinate. Succinate semialdehyde + NADP+ + H2O <=> Succinate + NADPH + H+ (R00714, EC 1.2.1.16, 1.2.1.79). Catalysed by succinate-semialdehyde dehydrogenase / glutarate-semialdehyde dehydrogenase: gabD, LI64_02955.
2-Oxohept-3-enedioate => 2,4-Dihydroxyhept-2-enedioate. 2-Oxohept-3-enedioate + H2O <=> 2,4-Dihydroxyhept-2-enedioate (R04132, EC 4.2.1.-). Catalysed by 2-oxo-hept-3-ene-1,7-dioate hydratase: LI64_03015.
Dopamine => 3,4-Dihydroxyphenylacetaldehyde. Dopamine + H2O + Oxygen <=> 3,4-Dihydroxyphenylacetaldehyde + Ammonia + Hydrogen peroxide (R04300, EC 1.4.3.21). Catalysed by primary-amine oxidase: tynA.
3-Hydroxyphenylacetate => 3,4-Dihydroxyphenylacetate. 3-Hydroxyphenylacetate + Oxygen + NADH + H+ <=> 3,4-Dihydroxyphenylacetate + NAD+ + H2O (R03299, EC 1.14.14.9). Catalysed by 4-hydroxyphenylacetate 3-monooxygenase: LI64_02995; flavin reductase (NADH): hpaC.
3,4-Dihydroxyphenylethyleneglycol <=> 3,4-Dihydroxymandelaldehyde. 3,4-Dihydroxyphenylethyleneglycol + NAD+ <=> 3,4-Dihydroxymandelaldehyde + NADH + H+ (R04880, EC 1.1.1.1). Catalysed by alcohol dehydrogenase: LI64_21505; S-(hydroxymethyl)glutathione dehydrogenase / alcohol dehydrogenase: LI64_17920, LI64_23280, LI64_11740; acetaldehyde dehydrogenase / alcohol dehydrogenase: LI64_12220; alcohol dehydrogenase, propanol-preferring: adhP (LI64_11015).

Compounds on the reference map, across all species:
Pyruvate; Succinate; L-Tyrosine; Fumarate; Phenol; Acetoacetate; Succinate semialdehyde; 3,4-Dihydroxy-L-phenylalanine; Tyramine; Hydroquinone; Homogentisate; L-Noradrenaline; 2,5-Dihydroxybenzoate; 4-Hydroxyphenylacetate; L-Adrenaline; 4-Coumarate; Dopaquinone; 4-Maleylacetoacetate; 3,5-Diiodo-L-tyrosine; 4-Fumarylacetoacetate; 3,4-Dihydroxyphenylacetate; 3-(4-Hydroxyphenyl)pyruvate; Maleic acid; L-Dopachrome; Thyroxine; Rosmarinate; Maleylpyruvate; N-Methyltyramine; Triiodothyronine; 3-Fumarylpyruvate; 3-Iodo-L-tyrosine; 2-Oxohept-3-enedioate; 4-Chlorophenylacetate; Dopamine; 4-Hydroxyphenylacetaldehyde; (R)-3-(4-Hydroxyphenyl)lactate; 3,4-Dihydroxyphenylacetaldehyde; 3-(3,4-Dihydroxyphenyl)pyruvate; 5-Carboxy-2-oxohept-3-enedioate; 5,6-Dihydroxyindole-2-carboxylate; 5-Carboxymethyl-2-hydroxymuconate; 3-Amino-3-(4-hydroxyphenyl)propanoate; 2-Hydroxy-5-carboxymethylmuconate semialdehyde; 4-(L-Alanin-3-yl)-2-hydroxy-cis,cis-muconate 6-semialdehyde; 5-(L-Alanin-3-yl)-2-hydroxy-cis,cis-muconate 6-semialdehyde; 4-Hydroxyphenylacetyl-CoA; 2-Hydroxy-3-(4-hydroxyphenyl)propenoate; 3,4-Dihydroxyphenylethyleneglycol; 3,4-Dihydroxymandelaldehyde; 5,6-Dihydroxyindole; Indole-5,6-quinone; 3,4-Dihydroxymandelate; 3-Methoxy-4-hydroxyphenylacetaldehyde; Homovanillate; 3-Methoxy-4-hydroxyphenylglycolaldehyde; 3-Methoxy-4-hydroxymandelate; Gentisate aldehyde; 3-Methoxytyramine; L-Metanephrine; L-Normetanephrine; 3-Hydroxyphenylacetate; 3-Methoxy-4-hydroxyphenylethyleneglycol; 4-Hydroxyphenylacetylglutamic acid; p-Hydroxyphenylacetylglycine; 2-Hydroxyhepta-2,4-dienedioate; 2-Carboxy-2,3-dihydro-5,6-dihydroxyindole; 4-Hydroxyphenylethanol; Salidroside; Stizolobate; Stizolobinate; Hordenine; 2,4-Dihydroxyhept-2-enedioate; 3,4-Dihydroxyphenylpropanoate; Cysteinyldopa; Phaeomelanin; Eumelanin; 5,6-Indolequinone-2-carboxylic acid; (R)-3-(3,4-Dihydroxyphenyl)lactate

Modules complete in this genome:
Homoprotocatechuate degradation, homoprotocatechuate => 2-oxohept-3-enedioate (M00533)

Related pathways:
Citrate cycle (TCA cycle); Phenylalanine metabolism; Phenylalanine, tyrosine and tryptophan biosynthesis; Pyruvate metabolism; Butanoate metabolism
